Organism: Raphanus sativus
Source: PlantRegMap
Method: promoter motif matches that lie in conserved elements or pass the FunTFBS conservation filter

Targets with a functional binding site (FunTFBS) (46):
Rsa1.0_00013.1_g00014.1 Rsa1.0_00015.1_g00007.1 Rsa1.0_00045.1_g00032.1 Rsa1.0_00051.1_g00032.1 Rsa1.0_00062.1_g00031.1 Rsa1.0_00123.1_g00061.1 Rsa1.0_00179.1_g00038.1 Rsa1.0_00184.1_g00010.1 Rsa1.0_00214.1_g00005.1 Rsa1.0_00303.1_g00001.1 Rsa1.0_00315.1_g00008.1 Rsa1.0_00404.1_g00006.1 Rsa1.0_00655.1_g00018.1 Rsa1.0_00806.1_g00001.1 Rsa1.0_00833.1_g00012.1 Rsa1.0_00839.1_g00013.1 Rsa1.0_00862.1_g00004.1 Rsa1.0_00921.1_g00006.1 Rsa1.0_00951.1_g00020.1 Rsa1.0_00964.1_g00006.1 Rsa1.0_01062.1_g00008.1 Rsa1.0_01062.1_g00009.1 Rsa1.0_01139.1_g00004.1 Rsa1.0_01292.1_g00012.1 Rsa1.0_01585.1_g00001.1
Rsa1.0_01696.1_g00022.1 Rsa1.0_01822.1_g00004.1 Rsa1.0_01872.1_g00004.1 Rsa1.0_02268.1_g00007.1 Rsa1.0_02416.1_g00003.1 Rsa1.0_02759.1_g00005.1 Rsa1.0_02859.1_g00002.1 Rsa1.0_02929.1_g00004.1 Rsa1.0_02931.1_g00003.1 Rsa1.0_03314.1_g00002.1 Rsa1.0_03522.1_g00007.1 Rsa1.0_03767.1_g00001.1 Rsa1.0_03833.1_g00001.1 Rsa1.0_04535.1_g00008.1 Rsa1.0_04569.1_g00002.1 Rsa1.0_04973.1_g00001.1 Rsa1.0_05485.1_g00003.1 Rsa1.0_06198.1_g00001.1 Rsa1.0_06246.1_g00003.1 Rsa1.0_06613.1_g00002.1 Rsa1.0_14183.1_g00001.1

Targets with a motif in a conserved element (82):
Rsa1.0_00010.1_g00015.1, Rsa1.0_00014.1_g00028.1, Rsa1.0_00015.1_g00028.1, Rsa1.0_00018.1_g00024.1, Rsa1.0_00023.1_g00022.1, Rsa1.0_00032.1_g00024.1, Rsa1.0_00034.1_g00032.1, Rsa1.0_00037.1_g00023.1, Rsa1.0_00041.1_g00025.1, Rsa1.0_00065.1_g00045.1, Rsa1.0_00065.1_g00046.1, Rsa1.0_00066.1_g00035.1, Rsa1.0_00071.1_g00057.1, Rsa1.0_00087.1_g00086.1, Rsa1.0_00099.1_g00008.1, Rsa1.0_00102.1_g00011.1, Rsa1.0_00111.1_g00037.1, Rsa1.0_00116.1_g00010.1, Rsa1.0_00123.1_g00036.1, Rsa1.0_00131.1_g00049.1, Rsa1.0_00178.1_g00002.1, Rsa1.0_00178.1_g00003.1, Rsa1.0_00182.1_g00013.1, Rsa1.0_00183.1_g00002.1, Rsa1.0_00211.1_g00037.1,
Rsa1.0_00213.1_g00005.1, Rsa1.0_00235.1_g00007.1, Rsa1.0_00252.1_g00018.1, Rsa1.0_00253.1_g00025.1, Rsa1.0_00264.1_g00004.1, Rsa1.0_00273.1_g00025.1, Rsa1.0_00327.1_g00017.1, Rsa1.0_00375.1_g00012.1, Rsa1.0_00422.1_g00007.1, Rsa1.0_00425.1_g00016.1, Rsa1.0_00465.1_g00007.1, Rsa1.0_00507.1_g00001.1, Rsa1.0_00578.1_g00007.1, Rsa1.0_00612.1_g00014.1, Rsa1.0_00612.1_g00015.1, Rsa1.0_00796.1_g00001.1, Rsa1.0_00861.1_g00010.1, Rsa1.0_00882.1_g00003.1, Rsa1.0_00916.1_g00010.1, Rsa1.0_00979.1_g00008.1, Rsa1.0_00990.1_g00005.1, Rsa1.0_00990.1_g00006.1, Rsa1.0_01117.1_g00008.1, Rsa1.0_01151.1_g00006.1, Rsa1.0_01188.1_g00008.1,
Rsa1.0_01279.1_g00002.1, Rsa1.0_01309.1_g00005.1, Rsa1.0_01309.1_g00006.1, Rsa1.0_01344.1_g00009.1, Rsa1.0_01466.1_g00004.1, Rsa1.0_01466.1_g00007.1, Rsa1.0_01529.1_g00003.1, Rsa1.0_01566.1_g00005.1, Rsa1.0_01600.1_g00006.1, Rsa1.0_01721.1_g00001.1, Rsa1.0_01930.1_g00005.1, Rsa1.0_02008.1_g00004.1, Rsa1.0_02015.1_g00006.1, Rsa1.0_02017.1_g00003.1, Rsa1.0_02148.1_g00006.1, Rsa1.0_02189.1_g00007.1, Rsa1.0_02248.1_g00007.1, Rsa1.0_02290.1_g00006.1, Rsa1.0_02406.1_g00009.1, Rsa1.0_02426.1_g00005.1, Rsa1.0_02806.1_g00001.1, Rsa1.0_03050.1_g00003.1, Rsa1.0_03281.1_g00003.1, Rsa1.0_03452.1_g00002.1, Rsa1.0_03502.1_g00003.1,
Rsa1.0_03584.1_g00002.1, Rsa1.0_03632.1_g00001.1, Rsa1.0_03632.1_g00002.1, Rsa1.0_04588.1_g00005.1, Rsa1.0_04863.1_g00003.1, Rsa1.0_05199.1_g00002.1, Rsa1.0_05623.1_g00003.1

Regulon: Rsa1.0_02192.1_g00010.1 targets
